A KEGG organism pathway
Organism: Balaenoptera acutorostrata scammoni (minke whale) (Eukaryotes > Animals > Mammals > Artiodactyla)
Derived from the reference map by orthology, which does not show that the pathway is active here.

Reactions
- L-Selenocysteine => L-Alanine + Hydrogen selenide. L-Selenocysteine + Reduced acceptor <=> Hydrogen selenide + L-Alanine + Acceptor (R03599, EC 4.4.1.16). Catalysed by selenocysteine lyase: SCLY (103000669).
- Hydrogen selenide => Selenophosphoric acid. ATP + Hydrogen selenide + H2O <=> AMP + Selenophosphoric acid + Orthophosphate (R03595, EC 2.7.9.3). Catalysed by selenide, water dikinase: SEPHS1 (103000594), SEPHS2 (103015410).
- O-Phosphoseryl-tRNA(Sec) + Selenophosphoric acid => L-Selenocysteinyl-tRNA(Sec). O-Phosphoseryl-tRNA(Sec) + Selenophosphoric acid + H2O <=> L-Selenocysteinyl-tRNA(Sec) + 2 Orthophosphate (R08224, EC 2.9.1.2). Catalysed by O-phospho-L-seryl-tRNASec:L-selenocysteinyl-tRNA synthase: SEPSECS (103004348).
- Dimethyl selenide <=> Trimethylselenonium. S-Adenosyl-L-methionine + Dimethyl selenide <=> S-Adenosyl-L-homocysteine + Trimethylselenonium (R09370, EC 2.1.1.96). Catalysed by methyltransferase: INMT (103019292).
- Selenate => Adenylyl selenate. ATP + Selenate <=> Diphosphate + Adenylyl selenate (R04929, EC 2.7.7.4). Catalysed by 3'-phosphoadenosine 5'-phosphosulfate synthase: PAPSS2 (102999911), PAPSS1 (103019541).
- Se-Methyl-L-selenocysteine => Methaneselenol. Se-Methyl-L-selenocysteine + H2O <=> Pyruvate + Ammonia + Methaneselenol (R09366, EC 4.4.1.1, 4.4.1.13). Catalysed by kynurenine---oxoglutarate transaminase / cysteine-S-conjugate beta-lyase / glutamine---phenylpyruvate transaminase: KYAT3 (103001193), KYAT1 (103010164); cystathionine gamma-lyase: CTH (103009716).
- Se-Methyl-L-selenocysteine => Methylselenopyruvate. Se-Methyl-L-selenocysteine + 4-Methylthio-2-oxobutanoic acid <=> Methylselenopyruvate + L-Methionine (R09373, EC 2.6.1.-). Catalysed by kynurenine---oxoglutarate transaminase / cysteine-S-conjugate beta-lyase / glutamine---phenylpyruvate transaminase: KYAT3, KYAT1.
- L-Selenocystathionine => Selenohomocysteine. L-Selenocystathionine + H2O <=> Selenohomocysteine + Ammonia + Pyruvate (R04941, EC 4.4.1.13). Catalysed by kynurenine---oxoglutarate transaminase / cysteine-S-conjugate beta-lyase / glutamine---phenylpyruvate transaminase: KYAT3, KYAT1.
- Selenohomocysteine => L-Selenomethionine. Selenohomocysteine + 5-Methyltetrahydropteroyltri-L-glutamate <=> L-Selenomethionine + Tetrahydropteroyltri-L-glutamate (R09365, EC 2.1.1.13). Catalysed by 5-methyltetrahydrofolate--homocysteine methyltransferase: MTR (102999584).
- L-Selenomethionine => Methaneselenol. L-Selenomethionine + H2O <=> Methaneselenol + Ammonia + 2-Oxobutanoate (R04770, EC 4.4.1.1). Catalysed by cystathionine gamma-lyase: CTH.
- L-Selenomethionine => Selenomethionyl-tRNA(Met). ATP + L-Selenomethionine + tRNA(Met) <=> AMP + Diphosphate + Selenomethionyl-tRNA(Met) (R04773, EC 6.1.1.10). Catalysed by methionyl-tRNA synthetase: MARS2 (103016941), MARS1 (103018939).
- Selenite => Hydrogen selenide. Hydrogen selenide + 3 NADP+ + 3 H2O <=> Selenite + 3 NADPH + 5 H+ (R03596, EC 1.8.1.9). Catalysed by thioredoxin reductase (NADPH): TXNRD1 (103007989), TXNRD2 (103011921), TXNRD3 (103013647).
- L-Seryl-tRNA(Sec) => O-Phosphoseryl-tRNA(Sec). L-Seryl-tRNA(Sec) + ATP <=> O-Phosphoseryl-tRNA(Sec) + ADP (R08223, EC 2.7.1.164). Catalysed by O-phosphoseryl-tRNA(Sec) kinase: PSTK (102998209).
- Methylselenic acid => Methaneselenol. 2 NADPH + 2 H+ + Methylselenic acid <=> 2 NADP+ + 2 H2O + Methaneselenol (R09372, EC 1.8.1.9). Catalysed by thioredoxin reductase (NADPH): TXNRD1, TXNRD2, TXNRD3.

This pathway is Selenocompound metabolism - Balaenoptera acutorostrata scammoni (minke whale).
KEGG pathway bacu00450
Class: Metabolism > Metabolism of other amino acids
